CMP-3-deoxy-D-manno-octulosonate biosynthesis in Aestuariispira insulae

Class: Nucleotide-sugar biosynthesis. Proteins placed by automatic annotation (unreviewed entries).

Sub-pathway: CMP-3-deoxy-D-manno-octulosonate from 3-deoxy-D-manno-octulosonate and CTP
Step 1 of 1: 3-deoxy-manno-octulosonate cytidylyltransferase (EC 2.7.7.38). Genes: kdsB (DFP90_1011052, A0A3D9HXV9)
  3-deoxy-alpha-D-manno-oct-2-ulosonate + CTP = CMP-3-deoxy-beta-D-manno-octulosonate + diphosphate [RHEA:23448]
